CTP biosynthesis via salvage pathway in Halorubrum aquaticum

Class: Pyrimidine metabolism. Proteins placed by automatic annotation (unreviewed entries).

Sub-pathway: CTP from cytidine
Step 1 of 3: uridine/cytidine kinase (EC 2.7.1.48). Genes: udk (SAMN04488066_10255, A0A1I2ZFX9)
  cytidine + ATP = CMP + ADP + H(+) [RHEA:24674]
  uridine + ATP = UMP + ADP + H(+) [RHEA:16825]
